A KEGG organism pathway
Organism: Patiriisocius sp. Uisw_047 (Prokaryotes > Bacteria > Bacteroidota > Patiriisocius)
Genes are placed on KEGG's reference pathway by orthology. The organism may not use every step.
Only part of this genome's gene assignments is listed here.

Reactions:
- L-Aspartate => beta-Alanine. L-Aspartate <=> beta-Alanine + CO2 (R00489, EC 4.1.1.11). Catalysed by aspartate 1-decarboxylase: panD (ABXT71_04960).

Name of this pathway: beta-Alanine metabolism - Patiriisocius sp. Uisw_047
KEGG pathway patu00410
Class: Metabolism > Metabolism of other amino acids
